# Glycosylphosphatidylinositol (GPI)-anchor biosynthesis - Stomoxys calcitrans (stable fly)
KEGG pathway scac00563
Organism: Stomoxys calcitrans (stable fly) (Eukaryotes > Animals > Insects > Diptera)
Projected from a reference pathway through KEGG orthologs, so not all of it need apply to this organism.
Only part of this genome's gene assignments is listed here.
Class: Metabolism > Glycan biosynthesis and metabolism

[GPI-anchor remodeling (module M00983, complete in this genome)]
1) C22970 => C22971. C22970 + H2O <=> C22971 + Hexadecanoic acid (R13398, EC 3.-.-.-). Catalysed by GPI inositol-deacylase: 106084532.
2) C22971 => C22963. C22971 + H2O <=> C22963 + Ethanolamine phosphate (R13399, EC 3.1.-.-). Catalysed by ethanolamine phosphate phosphodiesterase: PGAP5 (106084863).
3) C22963 => C22964. C22963 + H2O <=> C22964 + Unsaturated fatty acid (R13394, EC 3.1.1.-). Catalysed by post-GPI attachment to proteins factor 3: PGAP3 (106091744).
4) C22964 => C22965. C22964 + Stearoyl-CoA <=> C22965 + CoA (R13396, EC 2.3.1.-). Catalysed by post-GPI attachment to proteins factor 2: 106091416, 106095987.

[GPI-anchor biosynthesis, core oligosaccharide (module M00065, partly present)]
1) 1-Phosphatidyl-D-myo-inositol => (GlcNAc)1 (Ino-P)1. UDP-N-acetyl-D-glucosamine + 1-Phosphatidyl-D-myo-inositol <=> UDP + G00143 (R05916, EC 2.4.1.198). Catalysed by phosphatidylinositol N-acetylglucosaminyltransferase subunit A: PIG-A (106093503); phosphatidylinositol N-acetylglucosaminyltransferase subunit H: PIG-H (106095796); phosphatidylinositol N-acetylglucosaminyltransferase subunit C: PIG-C (106089358); phosphatidylinositol N-acetylglucosaminyltransferase subunit Q: PIG-Q (106087501).
2) (GlcNAc)1 (Ino-P)1 => (GlcN)1 (Ino-P)1. G00143 + H2O <=> G00144 + Acetate (R05917, EC 3.5.1.89). Catalysed by N-acetylglucosaminylphosphatidylinositol deacetylase: PIG-L (106088672).
3) (GlcN)1 (Ino-P)1 => (GlcN)1 (Ino(acyl)-P)1. G00144 + Palmitoyl-CoA <=> G00145 + CoA (R05918, EC 2.3.-.-). Catalysed by glucosaminylphosphatidylinositol acyltransferase: PIG-Wa (106084904).
4) (GlcN)1 (Ino(acyl)-P)1 => (GlcN)1 (Ino(acyl)-P)1 (Man)1. Dolichyl phosphate D-mannose + G00145 <=> Dolichyl phosphate + G00146 (R05919, EC 2.4.1.-). Catalysed by GPI mannosyltransferase 1 subunit M: PIG-M (106095458); GPI mannosyltransferase 1 subunit X: PIG-X (106093707).
5) (GlcN)1 (Ino(acyl)-P)1 (Man)1 <=> (GlcN)1 (Ino(acyl)-P)1 (Man)2. G00146 + Dolichyl phosphate D-mannose <=> G13128 + Dolichyl phosphate (R12350, EC 2.4.1.-). Catalysed by GPI mannosyltransferase 2: PIG-V (106082155).
6) (GlcN)1 (Ino(acyl)-P)1 (Man)2 <=> (GlcN)1 (Ino(acyl)-P)1 (Man)2 (EtN)1 (P)1. G13128 + Phosphatidylethanolamine <=> G00148 + 1,2-Diacyl-sn-glycerol (R12351, EC 2.7.-.-). Catalysed by GPI ethanolamine phosphate transferase 1: PIG-N (106084647).
7) (GlcN)1 (Ino(acyl)-P)1 (Man)2 (EtN)1 (P)1 => (GlcN)1 (Ino(acyl)-P)1 (Man)3 (EtN)1 (P)1. Dolichyl phosphate D-mannose + G00148 <=> Dolichyl phosphate + G00149 (R05922, EC 2.4.1.-). Catalysed by GPI mannosyltransferase 3: PIG-B (106090245).
8) (GlcN)1 (Ino(acyl)-P)1 (Man)3 (EtN)1 (P)1 => (GlcN)1 (Ino(acyl)-P)1 (Man)3 (EtN)2 (P)2. Phosphatidylethanolamine + G00149 <=> 1,2-Diacyl-sn-glycerol + G13044 (R08107, EC 2.7.-.-). Catalysed by GPI ethanolamine phosphate transferase 2/3 subunit F: PIG-F (106090198); GPI ethanolamine phosphate transferase 3 subunit O: PIG-O (106094163).
9) (GlcN)1 (Ino(acyl)-P)1 (Man)3 (EtN)2 (P)2 => (GlcN)1 (Ino(acyl)-P)1 (Man)3 (EtN)3 (P)3. Phosphatidylethanolamine + G13044 <=> 1,2-Diacyl-sn-glycerol + G13152 (R12702, EC 2.7.-.-). Catalysed by GPI ethanolamine phosphate transferase 2/3 subunit F: PIG-F; ethanolamine phosphate transferase 2 subunit G: PIG-G (106096118).

[Further reactions]
  Dolichyl phosphate D-mannose + (GlcN)1 (Ino(acyl)-P)1 (Man)3 (EtN)1 (P)1 => (GlcN)1 (Ino(acyl)-P)1 (Man)4 (EtN)1 (P)1. Dolichyl phosphate D-mannose + G00149 <=> Dolichyl phosphate + G00140 (R07129, EC 2.4.1.-). Catalysed by GPI mannosyltransferase 4: PIG-Z (106096268).
  (GlcN)1 (Ino(acyl)-P)1 (Man)4 (EtN)1 (P)1 + Phosphatidylethanolamine => (GlcN)1 (Ino(acyl)-P)1 (Man)4 (EtN)2 (P)2. Phosphatidylethanolamine + G00140 <=> 1,2-Diacyl-sn-glycerol + G00141 (R05923, EC 2.7.-.-). Catalysed by GPI ethanolamine phosphate transferase 2/3 subunit F: PIG-F; GPI ethanolamine phosphate transferase 3 subunit O: PIG-O.
  (GlcN)1 (Ino(acyl)-P)1 (Man)4 (EtN)2 (P)2 + Phosphatidylethanolamine => (GlcN)1 (Ino(acyl)-P)1 (Man)4 (EtN)3 (P)3. Phosphatidylethanolamine + G00141 <=> 1,2-Diacyl-sn-glycerol + G00151 (R05924, EC 2.7.-.-). Catalysed by GPI ethanolamine phosphate transferase 2/3 subunit F: PIG-F; ethanolamine phosphate transferase 2 subunit G: PIG-G.
  C22972 => Hexadecanoic acid + C22966. C22972 + H2O <=> C22966 + Hexadecanoic acid (R12687, EC 3.-.-.-). Catalysed by GPI inositol-deacylase: 106084532.
  C22966 => C22967. C22966 + H2O <=> C22967 + Unsaturated fatty acid (R13395, EC 3.1.1.-). Catalysed by post-GPI attachment to proteins factor 3: PGAP3.

[Other genes on the map]
  GAA1 (106083009): GPI-anchor transamidase subunit GAA1 [K05289]
  PIG-K (106083870): GPI-anchor transamidase subunit K [K05290]
  PIG-T (106096038): GPI-anchor transamidase subunit T [K05292]
  PIG-U (106088568): GPI-anchor transamidase subunit U [K05293]

[Modules complete in this genome]
  GPI-anchor remodeling (M00983)
